Solute transport > primary active transport > V-type ATPase complex > peripheral V1 subcomplex > subunit C
Schrenkiella parvula, MapMan bin assignment (PLAZA 5.0)

Identifier: 24.1.1.2.3
Parent bin: Solute transport > primary active transport > V-type ATPase complex > peripheral V1 subcomplex

Genes assigned to this bin (1):
- Sp1g11410
